L-proline degradation into L-glutamate in Paracidovorax anthurii

Class: Amino-acid degradation. Proteins placed by automatic annotation (unreviewed entries).

Sub-pathway: L-glutamate from L-proline
Step 2 of 2: L-glutamate gamma-semialdehyde dehydrogenase (EC 1.2.1.88); proline dehydrogenase (EC 1.5.5.2). Genes: AX018_100515 (A0A328ZRD2)
  L-glutamate 5-semialdehyde + NAD(+) + H2O = L-glutamate + NADH + 2 H(+) [RHEA:30235]
  L-proline + a quinone = (S)-1-pyrroline-5-carboxylate + a quinol + H(+) [RHEA:23784]
